Cytochrome P450 2E1 (CYtochrome P450 family, cyp-33c1, UniProt O44704)

Organism: Caenorhabditis elegans
Cofactors: Heme

Reactions catalysed
Acetylhydrazine + NADPH + Hydrogen Ion + Oxygen => NADP + Water + Hepatotoxins